# Protein biosynthesis > ribosome biogenesis > small ribosomal subunit (SSU) > SSU processome > pre-40S ribosomal subunit nuclear assembly > MPP10 module > assembly factor (Imp4)

Organism: Gossypium hirsutum
Source: MapMan bin assignment (PLAZA 5.0)

Genes assigned to this bin (3):
- Gohir.A06G159200
- Gohir.D06G165100
- Gohir.D12G108500

Identifier: 17.1.3.2.1.1.2
Parent bin: Protein biosynthesis > ribosome biogenesis > small ribosomal subunit (SSU) > SSU processome > pre-40S ribosomal subunit nuclear assembly > MPP10 module
